Steroid degradation - Rhodoferax sediminis CHu59-6-5
KEGG pathway rhf00984
Organism: Rhodoferax sediminis CHu59-6-5 (Prokaryotes > Bacteria > Betaproteobacteria > Rhodoferax)
Projected from a reference pathway through KEGG orthologs, so not all of it need apply to this organism.
Class: Metabolism > Xenobiotics biodegradation and metabolism

[Reactions]
- (2E)-3-[(3aS,4S,5R,7aS)-5-Hydroxy-7a-methyl-1-oxooctahydro-1H-inden-4-yl]prop-2-enoyl-CoA => 3-[(3aS,4S,5R,7aS)-5-Hydroxy-7a-methyl-1-oxooctahydro-1H-inden-4-yl]-3-hydroxypropanoyl-CoA. (2E)-3-[(3aS,4S,5R,7aS)-5-Hydroxy-7a-methyl-1-oxooctahydro-1H-inden-4-yl]prop-2-enoyl-CoA + H2O <=> 3-[(3aS,4S,5R,7aS)-5-Hydroxy-7a-methyl-1-oxooctahydro-1H-inden-4-yl]-3-hydroxypropanoyl-CoA (R13477, EC 4.2.1.-). Catalysed by enoyl-CoA hydratase: EUB48_17865.
- 3-[(3aS,4S,5R,7aS)-5-Hydroxy-7a-methyl-1-oxooctahydro-1H-inden-4-yl]-3-oxopropanoyl-CoA => Acetyl-CoA + (3aS,4S,5R,7aS)-5-Hydroxy-7a-methyl-1-oxooctahydro-1H-indene-4-carboxyl-CoA. 3-[(3aS,4S,5R,7aS)-5-Hydroxy-7a-methyl-1-oxooctahydro-1H-inden-4-yl]-3-oxopropanoyl-CoA + CoA <=> (3aS,4S,5R,7aS)-5-Hydroxy-7a-methyl-1-oxooctahydro-1H-indene-4-carboxyl-CoA + Acetyl-CoA (R13479, EC 2.3.1.16). Catalysed by acetyl-CoA acyltransferase: EUB48_10475, EUB48_18740.
- 9-Carboxy-6-methyl-3,7-dioxononanoyl-CoA => Acetyl-CoA + 7-Carboxy-4-methyl-5-oxoheptanoyl-CoA. 9-Carboxy-6-methyl-3,7-dioxononanoyl-CoA + CoA <=> 7-Carboxy-4-methyl-5-oxoheptanoyl-CoA + Acetyl-CoA (R13483, EC 2.3.1.16). Catalysed by acetyl-CoA acyltransferase: EUB48_10475, EUB48_18740.
- (25R)-3-Oxocholest-4-en-26-oyl-CoA <=> (25S)-3-Oxocholest-4-en-26-oyl-CoA (R13462, EC 5.1.99.4). Catalysed by alpha-methylacyl-CoA racemase: EUB48_11145, EUB48_15775.
- 3,24-Dioxocholest-4-en-26-oyl-CoA => Propanoyl-CoA + 3-Oxochol-4-en-24-oyl-CoA. 3,24-Dioxocholest-4-en-26-oyl-CoA + CoA <=> 3-Oxochol-4-en-24-oyl-CoA + Propanoyl-CoA (R13467, EC 2.3.1.16). Catalysed by acetyl-CoA acyltransferase: EUB48_10475, EUB48_18740.
- 3,22-Dioxochol-4-en-24-oyl-CoA => Acetyl-CoA + 3-Oxopregnene-20-carboxyl-CoA. 3,22-Dioxochol-4-en-24-oyl-CoA + CoA <=> 3-Oxopregnene-20-carboxyl-CoA + Acetyl-CoA (R13471, EC 2.3.1.16). Catalysed by acetyl-CoA acyltransferase: EUB48_10475, EUB48_18740.
